Flagellar assembly - Glutamicibacter creatinolyticus
KEGG pathway gcr02040
Organism: Glutamicibacter creatinolyticus (Prokaryotes > Bacteria > Actinomycetota > Glutamicibacter)
Genes are placed on KEGG's reference pathway by orthology. The organism may not use every step.
Class: Cellular Processes > Cell motility

## Genes
GcLGCM259_2290: Amino acid ABC transporter substrate-binding protein [K02424]
rpoD (GcLGCM259_1810): RNA polymerase sigma factor SigA [K03086]
